Ligases: forming carbon-sulfur bonds (EC 6.2) in the metabolic network rhea_CHLAA of Chloroflexus aurantiacus (strain ATCC 29366 / DSM 635 / J-10-fl)

- succinate--CoA ligase (ADP-forming): succinyl-CoA + ADP + phosphate <=> CoA + ATP + succinate [generic compartment 1]. Genes: Caur_1121. EC 6.2.1.5
- succinate--CoA ligase (GDP-forming): GDP + succinyl-CoA + phosphate <=> GTP + CoA + succinate [generic compartment 1]. Genes: Caur_1121. EC 6.2.1.4
